Pathway: Arginine biosynthesis - Mycolicibacterium anyangense
KEGG pathway many00220
Organism: Mycolicibacterium anyangense (Prokaryotes > Bacteria > Actinomycetota > Mycolicibacterium)
Genes are placed on KEGG's reference pathway by orthology. The organism may not use every step.
Class: Metabolism > Amino acid metabolism

Ornithine-ammonia cycle (module M00978, complete in this genome):
1) Ammonia => L-Glutamine. ATP + L-Glutamate + Ammonia <=> ADP + Orthophosphate + L-Glutamine (R00253, EC 6.3.1.2). Catalysed by glutamine synthetase: MANY_00970, MANY_05670, glnA4 (MANY_14550), glnA3_1 (MANY_14670), glnA_1 (MANY_18550), glnA_2 (MANY_18660), MANY_20160, glnN (MANY_20770), glnT (MANY_35040), glnA3_2 (MANY_47780).
2) L-Glutamine => Carbamoyl phosphate. 2 ATP + L-Glutamine + HCO3- + H2O <=> 2 ADP + Orthophosphate + L-Glutamate + Carbamoyl phosphate (R00575, EC 6.3.5.5). Catalysed by carbamoyl-phosphate synthase large subunit: carB (MANY_10020); carbamoyl-phosphate synthase small subunit: carA (MANY_10010).
3) Carbamoyl phosphate => L-Citrulline. Carbamoyl phosphate + L-Ornithine <=> Orthophosphate + L-Citrulline (R01398, EC 2.1.3.3). Catalysed by ornithine carbamoyltransferase: argF (MANY_16470).
4) L-Citrulline => N-(L-Arginino)succinate. ATP + L-Citrulline + L-Aspartate <=> AMP + Diphosphate + N-(L-Arginino)succinate (R01954, EC 6.3.4.5). Catalysed by argininosuccinate synthase: argG (MANY_16450).
5) N-(L-Arginino)succinate => L-Arginine. N-(L-Arginino)succinate <=> Fumarate + L-Arginine (R01086, EC 4.3.2.1). Catalysed by argininosuccinate lyase: argH (MANY_16440).
6) L-Arginine => CO2 + Ammonia. L-Arginine + 2 H2O <=> L-Ornithine + CO2 + 2 Ammonia (R13308, EC 3.5.3.27). Catalysed by arginine dihydrolase: MANY_49560.

Ornithine biosynthesis, glutamate => ornithine (module M00028, complete in this genome):
1) L-Glutamate => N-Acetyl-L-glutamate. Acetyl-CoA + L-Glutamate <=> CoA + N-Acetyl-L-glutamate (R00259, EC 2.3.1.1). Catalysed by amino-acid N-acetyltransferase: argA (MANY_06760); glutamate N-acetyltransferase / amino-acid N-acetyltransferase: argJ (MANY_16500); N-acetylglutamate synthase: MANY_46380.
2) N-Acetyl-L-glutamate => N-Acetyl-L-glutamate 5-phosphate. ATP + N-Acetyl-L-glutamate <=> ADP + N-Acetyl-L-glutamate 5-phosphate (R02649, EC 2.7.2.8). Catalysed by acetylglutamate kinase: argB (MANY_16490).
3) N-Acetyl-L-glutamate 5-phosphate => N-Acetyl-L-glutamate 5-semialdehyde. N-Acetyl-L-glutamate 5-semialdehyde + Orthophosphate + NADP+ <=> N-Acetyl-L-glutamate 5-phosphate + NADPH + H+ (R03443, EC 1.2.1.38). Catalysed by N-acetyl-gamma-glutamyl-phosphate reductase: argC (MANY_16510).
4) N-Acetyl-L-glutamate 5-semialdehyde => N-Acetylornithine. N-Acetylornithine + 2-Oxoglutarate <=> N-Acetyl-L-glutamate 5-semialdehyde + L-Glutamate (R02283, EC 2.6.1.11). Catalysed by acetylornithine/N-succinyldiaminopimelate aminotransferase: argD (MANY_16480).
5) N-Acetylornithine <=> L-Ornithine. N-Acetylornithine + L-Glutamate <=> L-Ornithine + N-Acetyl-L-glutamate (R02282, EC 2.3.1.35). Catalysed by glutamate N-acetyltransferase / amino-acid N-acetyltransferase: argJ.

Further reactions:
  L-Glutamate <=> Ammonia. L-Glutamate + NAD+ + H2O <=> 2-Oxoglutarate + Ammonia + NADH + H+ (R00243, EC 1.4.1.2). Catalysed by glutamate dehydrogenase: gdh (MANY_21110).
  Ammonia <=> Carbamoyl phosphate. ATP + Ammonia + HCO3- <=> ADP + Carbamoyl phosphate + H2O (R00150, EC 2.7.2.2). Catalysed by carbamate kinase: MANY_21350.
  L-Arginine <=> L-Citrulline. L-Arginine + H2O <=> L-Citrulline + Ammonia (R00552, EC 3.5.3.6). Catalysed by arginine deiminase: arcA_1 (MANY_28580), arcA_2 (MANY_49510).
  L-Glutamine => Ammonia. L-Glutamine + H2O <=> L-Glutamate + Ammonia (R00256, EC 3.5.1.2, 6.3.5.5). Catalysed by glutaminase: MANY_22690; carbamoyl-phosphate synthase large subunit: carB; carbamoyl-phosphate synthase small subunit: carA; phosphoribosylformylglycinamidine synthase subunit PurQ / glutaminase: purQ (MANY_31420).
  Urea <=> Urea-1-carboxylate. ATP + Urea + HCO3- <=> ADP + Orthophosphate + Urea-1-carboxylate (R00774, EC 6.3.4.6). Catalysed by urea/guanidine carboxylase: MANY_18750.
  Urea => Ammonia + HCO3-. Urea + 2 H2O <=> HCO3- + 2 Ammonia (R13420, EC 3.5.1.5). Catalysed by urease subunit alpha: ureC (MANY_15150); urease subunit beta: ureB (MANY_15160); urease subunit gamma: ureA (MANY_15170).
  2-Oxoglutarate => L-Glutamate. L-Alanine + 2-Oxoglutarate <=> Pyruvate + L-Glutamate (R00258, EC 2.6.1.2). Catalysed by alanine-synthesizing transaminase: MANY_45010, MANY_54090.

Compounds on the reference map, across all species:
CO2; Ammonia; L-Glutamate; 2-Oxoglutarate; L-Aspartate; L-Arginine; L-Glutamine; L-Ornithine; Urea; Fumarate; Carbamoyl phosphate; L-Citrulline; N-Acetylornithine; N-Acetyl-L-glutamate; Urea-1-carboxylate; N-Acetyl-L-glutamate 5-semialdehyde; N-(L-Arginino)succinate; N-Acetyl-L-glutamate 5-phosphate; N-Acetyl-L-citrulline; LysW-L-glutamate; LysW-L-glutamyl 5-phosphate; LysW-L-glutamate 5-semialdehyde; LysW-L-ornithine

Modules complete in this genome:
  Ornithine biosynthesis, glutamate => ornithine (M00028)
  Arginine biosynthesis, ornithine => arginine (M00844)
  Ornithine-ammonia cycle (M00978)

Related pathways:
  Citrate cycle (TCA cycle); Pyrimidine metabolism; Alanine, aspartate and glutamate metabolism; Arginine and proline metabolism; D-Amino acid metabolism; Nitrogen metabolism
